A KEGG organism pathway
Organism: Candidatus Symbiobacter mobilis (Prokaryotes > Bacteria > Betaproteobacteria > Symbiobacter)
Projected from a reference pathway through KEGG orthologs, so not all of it need apply to this organism.

Reaction sequence 1:
Step 1: 5-(2-Hydroxyethyl)-4-methylthiazole => 4-Methyl-5-(2-phosphooxyethyl)thiazole. ATP + 5-(2-Hydroxyethyl)-4-methylthiazole <=> ADP + 4-Methyl-5-(2-phosphooxyethyl)thiazole (R04448, EC 2.7.1.50). Catalysed by hydroxyethylthiazole kinase: thiM (Cenrod_0773).
Step 2: New starting compound: 4-Amino-5-hydroxymethyl-2-methylpyrimidine => 4-Amino-2-methyl-5-(phosphooxymethyl)pyrimidine. ATP + 4-Amino-5-hydroxymethyl-2-methylpyrimidine <=> ADP + 4-Amino-2-methyl-5-(phosphooxymethyl)pyrimidine (R03471, EC 2.7.1.49). Catalysed by hydroxymethylpyrimidine/phosphomethylpyrimidine kinase: thiD (Cenrod_2105).
Step 3: 4-Amino-2-methyl-5-(phosphooxymethyl)pyrimidine => 4-Amino-5-hydroxymethyl-2-methylpyrimidine diphosphate. ATP + 4-Amino-2-methyl-5-(phosphooxymethyl)pyrimidine <=> ADP + 4-Amino-5-hydroxymethyl-2-methylpyrimidine diphosphate (R04509, EC 2.7.4.7). Catalysed by hydroxymethylpyrimidine/phosphomethylpyrimidine kinase: thiD.
Step 4: 4-Amino-5-hydroxymethyl-2-methylpyrimidine diphosphate + 4-Methyl-5-(2-phosphooxyethyl)thiazole => Thiamin monophosphate. 4-Amino-5-hydroxymethyl-2-methylpyrimidine diphosphate + 4-Methyl-5-(2-phosphooxyethyl)thiazole <=> Diphosphate + Thiamin monophosphate (R03223, EC 2.5.1.3). Catalysed by thiamine-phosphate pyrophosphorylase: thiE (Cenrod_0774).

Reaction sequence 2 (genes listed for only part of it):
Step 1: Glycine + NAD+ => ADP-5-ethyl-4-methylthiazole-2-carboxylate. Reaction R12026. No gene is listed for this step.
Step 2: ADP-5-ethyl-4-methylthiazole-2-carboxylate => 2-(2-Carboxy-4-methylthiazol-5-yl)ethyl phosphate. Reaction R10711. No gene is listed for this step.
Step 3: New starting compound: Aminoimidazole ribotide => 4-Amino-2-methyl-5-(phosphooxymethyl)pyrimidine. Reaction R03472. No gene is listed for this step.
Step 4: 4-Amino-2-methyl-5-(phosphooxymethyl)pyrimidine => 4-Amino-5-hydroxymethyl-2-methylpyrimidine diphosphate. Reaction R04509 (thiD), as in step 3 of reaction sequence 1.
Step 5: 4-Amino-5-hydroxymethyl-2-methylpyrimidine diphosphate + 2-(2-Carboxy-4-methylthiazol-5-yl)ethyl phosphate => Thiamin monophosphate. 4-Amino-5-hydroxymethyl-2-methylpyrimidine diphosphate + 2-(2-Carboxy-4-methylthiazol-5-yl)ethyl phosphate <=> Thiamin monophosphate + Diphosphate + CO2 (R10712, EC 2.5.1.3). Catalysed by thiamine-phosphate pyrophosphorylase: thiE.
Step 6: Thiamin monophosphate => Thiamin diphosphate. ATP + Thiamin monophosphate <=> ADP + Thiamin diphosphate (R00617, EC 2.7.4.16). Catalysed by thiamine-monophosphate kinase: thiL (Cenrod_0305).

Further reactions:
- Thiamin monophosphate => Thiamine. Thiamin monophosphate + H2O <=> Thiamine + Orthophosphate (R02135, EC 3.1.3.100). Catalysed by ribosome biogenesis GTPase / thiamine phosphate phosphatase: Cenrod_1832.
- Thiamin diphosphate => Thiamin monophosphate. Thiamin diphosphate + H2O <=> Thiamin monophosphate + Orthophosphate (R00615, EC 3.6.1.-). Catalysed by ribosome biogenesis GTPase / thiamine phosphate phosphatase: Cenrod_1832.
- Thiamin diphosphate => Thiamin triphosphate. Thiamin diphosphate + ADP <=> Thiamin triphosphate + AMP (R11319, EC 2.7.4.3). Catalysed by adenylate kinase: adk (Cenrod_2205).
- D-Glyceraldehyde 3-phosphate + Pyruvate => 1-Deoxy-D-xylulose 5-phosphate. Pyruvate + D-Glyceraldehyde 3-phosphate <=> 1-Deoxy-D-xylulose 5-phosphate + CO2 (R05636, EC 2.2.1.7). Catalysed by 1-deoxy-D-xylulose-5-phosphate synthase: dxs (Cenrod_2613).
- [Enzyme]-cysteine + L-Cysteine => [Enzyme]-S-sulfanylcysteine. [Enzyme]-cysteine + L-Cysteine <=> [Enzyme]-S-sulfanylcysteine + L-Alanine (R07460, EC 2.8.1.7). Catalysed by cysteine desulfurase: iscS (Cenrod_0923).

Name of this pathway: Thiamine metabolism - Candidatus Symbiobacter mobilis
KEGG pathway cbx00730
Class: Metabolism > Metabolism of cofactors and vitamins

Modules complete in this genome:
- Thiamine salvage pathway, HMP/HET => TMP (M00899)
